Organism: Cenchrus purpureus
Source: MapMan bin assignment (PLAZA 5.0)

Genes assigned to this bin (1):
- GWHGAORA008620

MapMan bin: Protein biosynthesis > organelle machinery > plastidial ribosome > small ribosomal subunit proteome > component psPSRP2
Identifier: 17.7.2.2.22
Parent bin: Protein biosynthesis > organelle machinery > plastidial ribosome > small ribosomal subunit proteome
